Biotin biosynthesis in Fusarium subglutinans

Class: Cofactor biosynthesis. Proteins placed by automatic annotation (unreviewed entries).

Other members. Genes: FSUBG_4187 (A0A8H5Q5S6)
